MapMan bin: Chromatin organisation > nucleosome remodeling > other chromatin remodeling activities > SSO1653-like group > chromatin remodeling factor (ERCC6)
Species: Marchantia polymorpha
Database: MapMan bin assignment (PLAZA 5.0)
Identifier: 12.4.8.2.3
Parent bin: Chromatin organisation > nucleosome remodeling > other chromatin remodeling activities > SSO1653-like group

Genes assigned to this bin (3):
- Mapoly0036s0084
- Mapoly0042s0047
- Mapoly0209s0008
